Prephenate biosynthesis in Acidilutibacter cellobiosedens

Class: Metabolic intermediate biosynthesis. Proteins placed by automatic annotation (unreviewed entries).

Sub-pathway: prephenate from chorismate
Step 1 of 1: chorismate mutase (EC 5.4.99.5). Genes: aroH (EQM13_09010, A0A410QHG0)
  chorismate = prephenate [RHEA:13897]
